Organism: Mycolicibacterium duvalii. Proteins placed by automatic annotation (unreviewed entries).

Member: enoyl-[acyl-carrier-protein] reductase (NADH) (EC 1.3.1.9). Genes: inhA (MDUV_16010, A0A7I7JZS5)
  a 2,3-saturated acyl-CoA + NAD(+) = a (2E)-enoyl-CoA + NADH + H(+) [RHEA:18177]
  a 2,3-saturated acyl-[ACP] + NAD(+) = a (2E)-enoyl-[ACP] + NADH + H(+) [RHEA:10240]
Other members. Genes: MDUV_08130 (A0A7I7JVW8), MDUV_08140 (A0A7I7JXB8), MDUV_44660 (A0A7I7K680)

Pathway: mycolic acid biosynthesis (lipid metabolism) in Mycolicibacterium duvalii.
